2725477.13 (emmamglass/ProbioticsAndWomensHealth): Penicillin and cephalosporin biosynthesis
Organism: Pseudomonas tohonis
5 reactions and 8 genes.
The model file names no subsystems; reactions are grouped by the subsystem or pathway that their identifiers have in BiGG, VMH, KEGG or MetaCyc, so a group may be only a fragment of its pathway.
Identifiers like lch:Lcho_1908 are KEGG genes, often of other species, which seem to stand in for this genome's matching genes.

1. Penicillin amidohydrolase, EC 3.5.1.11
   Penam + H2O <=> Carboxylic acid + 6-Aminopenicillanate  (cytosol)
   Genes: lch:Lcho_1908 or pset:THL1_261

2. N-(5-Amino-5-Carboxypentanoyl)-L-Cysteinyl-D-Valine Synthase, EC 6.3.2.26
   L-Valine + L-2-Aminoadipate + H2O + 3 ATP + L-Cysteine => 3 PPi + 3 AMP + 6 H+ + ACV  (cytosol)
   Genes: amyy:YIM_39185 or psuu:Psuf_059700

3. rxn03327, EC 1.21.3.1
   ACV + O2 => Isopenicillin N + 2 H2O  (cytosol)
   Genes: psuu:Psuf_059690 or aab:A4R43_03225

4. rxn02896, EC 5.1.1.17
   Isopenicillin N <=> Penicillin N  (cytosol)
   Genes: scs:Sta7437_0179

5. (7R)-7-(4-carboxybutanamido)cephalosporanate amidohydrolase, EC 3.5.1.93
   7-Glutarylaminocephalosporanate + H2O <=> 7-ACA + Glutarate  (cytosol)
   Genes: ag:AAF64242

Genes: lch:Lcho_1908, pset:THL1_261, psuu:Psuf_059690, aab:A4R43_03225, amyy:YIM_39185, psuu:Psuf_059700, ag:AAF64242, scs:Sta7437_0179